A KEGG organism pathway
Organism: Hevea brasiliensis (rubber tree) (Eukaryotes > Plants > Eudicots > Spurge family)
The steps and any description are KEGG's general ones. This genome's genes are matched to them by orthology.

Interactions and regulation (reference wiring, genes placed by orthology):
Key: -> activation, -| inhibition, => induced expression, =| repressed expression, --- binding, -+- dissociation, ..> indirect effect, -/- lost interaction, ... state change.
110662678 [PABPC] group (110662678 [PABPC], 110649975 [PABPC], 110645718 [PABPC], 110649173 [PABPC], 110651323 [PABPC], 110662220 [PABPC], 110672166 [PABPC], 110660312 [PABPC], 110669931 [PABPC], 110639877 [PABPC], 110643737 [PABPC], 110641917 [PABPC]) -> 110663104 [CNOT7_8] group (110663104 [CNOT7_8], 110662828 [CNOT7_8], 110671799 [CNOT7_8], 110663145 [CNOT7_8], 110664286 [CNOT7_8], 110651611 [CNOT7_8], 110662909 [CNOT7_8], 110672757 [CNOT7_8], 110672761 [CNOT7_8], 110672767 [CNOT7_8], 110673740 [CNOT7_8], 110668975 [CNOT7_8], 110648963 [CNOT7_8], 110651122 [CNOT7_8], 110640770 [CNOT7_8], 110636809 [CNOT7_8], 110632664 [CNOT7_8], 110635730 [CNOT7_8], 110641231 [CNOT7_8])

Genes:
110663598: exosome complex component CSL4-like [K07573]
110661473: exosome complex component CSL4 [K07573]
110658767: exosome complex component RRP4 homolog isoform X1 [K03679]
110657119: putative exosome complex component rrp40 [K03681]
110643411: putative exosome complex component rrp40 [K03681]
110659586: exosome complex component RRP43 [K12586]
110635016: exosome complex component RRP41-like [K12587]
110642332: exosome complex component RRP41-like [K12587]
110642346: exosome complex component RRP41-like [K12587]
110650864: exosome complex component RRP42-like isoform X1 [K12589]
110635169: exosome complex component RRP42 [K12589]
110644732: exosome complex component RRP41 homolog isoform X1 [K11600]
110653777: exosome complex exonuclease RRP46 homolog isoform X1 [K12590]
110634399: exosome complex component RRP45A-like isoform X1 [K03678]
110638608: exosome complex component RRP45A-like [K03678]
110672822: exosome complex exonuclease RRP44 homolog A [K12585; EC 3.1.13.-]
110655732: protein RRP6-like 2 isoform X1 [K12591; EC 3.1.13.-]
110673902: nuclear nucleic acid-binding protein C1D-like isoform X1 [K12592]
110657380: nuclear nucleic acid-binding protein C1D-like [K12592]
110645118: uncharacterized protein LOC110645118 [K12593]
110641964: non-canonical poly(A) RNA polymerase PAPD5 isoform X1 [K03514; EC 2.7.7.19]
110667557: DExH-box ATP-dependent RNA helicase DExH9 isoform X1 [K12598; EC 5.6.2.6]
110644527: DExH-box ATP-dependent RNA helicase DExH10 isoform X1 [K12598; EC 5.6.2.6]
110640628: DExH-box ATP-dependent RNA helicase DExH11 isoform X1 [K12599; EC 5.6.2.6]
110669203: tetratricopeptide repeat protein SKI3 isoform X1 [K12600]
110633609: WD repeat-containing protein VIP3 [K12602]
110662680: carbon catabolite repressor protein 4 homolog 4 isoform X1 [K12603; EC 3.1.13.4]
110655123: carbon catabolite repressor protein 4 homolog 1-like isoform X1 [K12603; EC 3.1.13.4]
110671173: carbon catabolite repressor protein 4 homolog 1-like [K12603; EC 3.1.13.4]
110663040: CCR4-NOT transcription complex subunit 1-like isoform X1 [K12604]
110666945: LOW QUALITY PROTEIN: CCR4-NOT transcription complex subunit 1-like [K12604]
110667190: probable NOT transcription complex subunit VIP2 isoform X1 [K12605]
110644232: probable NOT transcription complex subunit VIP2 isoform X1 [K12605]
110652442: general negative regulator of transcription subunit 3-like [K12580]
110659107: CCR4-NOT transcription complex subunit 3-like isoform X1 [K12580]
110671981: uncharacterized protein LOC110671981 isoform X1 [K10643; EC 2.3.2.27]
110655022: uncharacterized protein LOC110655022 isoform X1 [K10643; EC 2.3.2.27]
110633822: uncharacterized protein LOC110633822 [K10643; EC 2.3.2.27]
110634696: uncharacterized protein LOC110634696 isoform X1 [K10643; EC 2.3.2.27]
110663104: probable CCR4-associated factor 1 homolog 11 [K12581]
110662828: probable CCR4-associated factor 1 homolog 11 [K12581]
110671799: probable CCR4-associated factor 1 homolog 6 [K12581]
110663145: probable CCR4-associated factor 1 homolog 11 [K12581]
110664286: putative CCR4-associated factor 1 homolog 8 [K12581]
110651611: probable CCR4-associated factor 1 homolog 11 [K12581]
110662909: probable CCR4-associated factor 1 homolog 11 [K12581]
110672757: putative CCR4-associated factor 1 homolog 8 [K12581]
110672761: putative CCR4-associated factor 1 homolog 8 [K12581]
110672767: putative CCR4-associated factor 1 homolog 8 isoform X1 [K12581]
110673740: probable CCR4-associated factor 1 homolog 11 [K12581]
110668975: probable CCR4-associated factor 1 homolog 7 [K12581]
110648963: putative CCR4-associated factor 1 homolog 8 [K12581]
110651122: putative CCR4-associated factor 1 homolog 8 [K12581]
110640770: probable CCR4-associated factor 1 homolog 6 [K12581]
110636809: probable CCR4-associated factor 1 homolog 11 [K12581]
110632664: probable CCR4-associated factor 1 homolog 11 [K12581]
110635730: probable CCR4-associated factor 1 homolog 7 [K12581]
110641231: probable CCR4-associated factor 1 homolog 7 [K12581]
110670014: CCR4-NOT transcription complex subunit 9-like isoform X1 [K12606]
110673392: CCR4-NOT transcription complex subunit 9-like isoform X1 [K12606]
110631572: CCR4-NOT transcription complex subunit 9-like [K12606]
110660053: CCR4-NOT transcription complex subunit 10-like isoform X1 [K12607]
110641728: CCR4-NOT transcription complex subunit 10-like [K12607]
110639799: CCR4-NOT transcription complex subunit 10-like [K12607]
110654275: ABC transporter I family member 21-like [K12608]
110635970: ABC transporter I family member 20 [K12608]
110650653: DExH-box ATP-dependent RNA helicase DExH1 isoform X1 [K14442; EC 5.6.2.6]
110665043: DExH-box ATP-dependent RNA helicase DExH3 [K14442; EC 5.6.2.6]
110665048: DExH-box ATP-dependent RNA helicase DExH6-like [K14442; EC 5.6.2.6]
110663432: DExH-box ATP-dependent RNA helicase DExH5, mitochondrial-like [K14442; EC 5.6.2.6]
110672763: DExH-box ATP-dependent RNA helicase DExH3-like isoform X1 [K14442; EC 5.6.2.6]
110643459: DExH-box ATP-dependent RNA helicase DExH3-like [K14442; EC 5.6.2.6]
110632908: DExH-box ATP-dependent RNA helicase DExH5, mitochondrial-like isoform X1 [K14442; EC 5.6.2.6]
110648746: poly(A)-specific ribonuclease PARN-like [K01148; EC 3.1.13.4]
110668865: uncharacterized CRM domain-containing protein At3g25440, chloroplastic isoform X1 [K01148; EC 3.1.13.4]
110671653: poly(A)-specific ribonuclease PARN [K01148; EC 3.1.13.4]
110662678: polyadenylate-binding protein 7-like [K13126]
110649975: polyadenylate-binding protein 4-like [K13126]
110645718: polyadenylate-binding protein 4-like isoform X1 [K13126]
110649173: polyadenylate-binding protein 7-like [K13126]
110651323: polyadenylate-binding protein 4-like [K13126]
110662220: polyadenylate-binding protein 8-like [K13126]
110672166: polyadenylate-binding protein 3-like [K13126]
110660312: 30S ribosomal protein 2, chloroplastic [K13126]
110669931: polyadenylate-binding protein 2-like [K13126]
110639877: polyadenylate-binding protein 8-like [K13126]
110643737: polyadenylate-binding protein 2-like [K13126]
110641917: polyadenylate-binding protein 3 [K13126]
110647986: mRNA-decapping enzyme-like protein [K12611; EC 3.-.-.-]
110632439: mRNA-decapping enzyme-like protein [K12611; EC 3.-.-.-]
110640139: LOW QUALITY PROTEIN: mRNA-decapping enzyme-like protein [K12611; EC 3.-.-.-]
110636808: mRNA-decapping enzyme subunit 2 [K12613; EC 3.6.1.62]
110644548: DEAD-box ATP-dependent RNA helicase 8 [K12614; EC 5.6.2.7]
110669478: DEAD-box ATP-dependent RNA helicase 8-like isoform X1 [K12614; EC 5.6.2.7]
110658316: enhancer of mRNA-decapping protein 4-like isoform X1 [K12616]
110657534: enhancer of mRNA-decapping protein 4-like isoform X1 [K12616]
110654987: enhancer of mRNA-decapping protein 4-like [K12616]
110633518: LOW QUALITY PROTEIN: enhancer of mRNA-decapping protein 4-like [K12616]
110662001: protein PAT1 homolog 1-like isoform X1 [K12617]
110638454: protein PAT1 homolog 1 isoform X1 [K12617]
110673776: 5'-3' exoribonuclease 3-like isoform X1 [K12619; EC 3.1.13.-]
110666356: 5'-3' exoribonuclease 3-like isoform X1 [K12619; EC 3.1.13.-]
110664663: sm-like protein LSM1B isoform X1 [K12620]
110634288: sm-like protein LSM1B [K12620]
110658756: sm-like protein LSM2 [K12621]
110665504: sm-like protein LSM2 [K12621]
110648971: sm-like protein LSM3B [K12622]
110654640: probable U6 snRNA-associated Sm-like protein LSm4 isoform X1 [K12623]
110663577: sm-like protein LSM4 [K12623]
110660944: sm-like protein LSM4 [K12623]
110632944: sm-like protein LSM4 [K12623]
110667424: sm-like protein LSM5 [K12624]
110649092: sm-like protein LSM5 [K12624]
110650595: sm-like protein LSM36B [K12625]
110642696: sm-like protein LSM36B isoform X1 [K12625]
110648481: sm-like protein LSM7 [K12626]
110643702: sm-like protein LSM7 [K12626]
110648158: sm-like protein LSM8 [K12627]
110635788: sm-like protein LSM8 [K12627]
110663699: enolase 1 [K01689; EC 4.2.1.11]
110670150: enolase 2 [K01689; EC 4.2.1.11]
110638565: enolase 2 [K01689; EC 4.2.1.11]
110640652: cytosolic enolase 3 isoform X1 [K01689; EC 4.2.1.11]
110640653: cytosolic enolase 3-like [K01689; EC 4.2.1.11]
110640570: enolase 1, chloroplastic [K01689; EC 4.2.1.11]
110657531: polyribonucleotide nucleotidyltransferase 2, mitochondrial [K00962; EC 2.7.7.8]
110655739: probable polyribonucleotide nucleotidyltransferase 1, chloroplastic isoform X1 [K00962; EC 2.7.7.8]
110631873: uncharacterized protein LOC110631873 [K03654; EC 5.6.2.4]
110645731: ATP-dependent 6-phosphofructokinase 6-like [K00850; EC 2.7.1.11]
110646547: ATP-dependent 6-phosphofructokinase 3-like [K00850; EC 2.7.1.11]
110667064: ATP-dependent 6-phosphofructokinase 6-like isoform X1 [K00850; EC 2.7.1.11]
110644063: ATP-dependent 6-phosphofructokinase 5, chloroplastic-like isoform X1 [K00850; EC 2.7.1.11]
110657729: ATP-dependent 6-phosphofructokinase 3-like [K00850; EC 2.7.1.11]
110669036: ATP-dependent 6-phosphofructokinase 2-like [K00850; EC 2.7.1.11]
110669560: ATP-dependent 6-phosphofructokinase 4, chloroplastic isoform X1 [K00850; EC 2.7.1.11]
110631560: ATP-dependent 6-phosphofructokinase 5, chloroplastic-like [K00850; EC 2.7.1.11]
110650435: heat shock 70 kDa protein, mitochondrial-like [K04043]
110640980: heat shock 70 kDa protein, mitochondrial isoform X1 [K04043]
110668140: chaperonin CPN60-like 2, mitochondrial isoform X1 [K04077; EC 5.6.1.7]
110660723: chaperonin 60 subunit beta 4, chloroplastic-like isoform X1 [K04077; EC 5.6.1.7]
110662146: chaperonin CPN60-2, mitochondrial [K04077; EC 5.6.1.7]
110668081: chaperonin CPN60-like 2, mitochondrial [K04077; EC 5.6.1.7]
110643392: chaperonin CPN60-2, mitochondrial-like isoform X1 [K04077; EC 5.6.1.7]
110632195: chaperonin CPN60-2, mitochondrial-like [K04077; EC 5.6.1.7]
110632898: chaperonin 60 subunit beta 2, chloroplastic isoform X1 [K04077; EC 5.6.1.7]
110632315: chaperonin 60 subunit beta 2, chloroplastic isoform X1 [K04077; EC 5.6.1.7]

The pathway described above: RNA degradation - Hevea brasiliensis (rubber tree)
KEGG pathway hbr03018
Class: Genetic Information Processing > Folding, sorting and degradation

The correct processing, quality control and turnover of cellular RNA molecules are critical to many aspects in the expression of genetic information. In eukaryotes, two major pathways of mRNA decay exist and both pathways are initiated by poly(A) shortening of the mRNA. In the 5' to 3' pathway, this is followed by decapping which then permits the 5' to 3' exonucleolytic degradation of transcripts. In the 3' to 5' pathway, the exosome, a large multisubunit complex, plays a key role. The exosome exists in archaeal cells, too. In bacteria, endoribonuclease E, a key enzyme involved in RNA decay and processing, organizes a protein complex called degradosome. RNase E or R interacts with the phosphate-dependent exoribonuclease polynucleotide phosphorylase, DEAD-box helicases, and additional factors in the RNA-degrading complex.
